Fatty acid biosynthesis in Paenilisteria rocourtiae

Class: Lipid metabolism. Proteins placed by automatic annotation (unreviewed entries).

Member: beta-ketoacyl-[acyl-carrier-protein] synthase III (EC 2.3.1.180); branched-chain beta-ketoacyl-[acyl-carrier-protein] synthase (EC 2.3.1.300). Genes: fabH (DFP96_10297, A0A4R6ZPL8)
  malonyl-[ACP] + acetyl-CoA + H(+) = 3-oxobutanoyl-[ACP] + CO2 + CoA [RHEA:12080]
  2-methylpropanoyl-CoA + malonyl-[ACP] + H(+) = 4-methyl-3-oxopentanoyl-[ACP] + CO2 + CoA [RHEA:42268]
  3-methylbutanoyl-CoA + malonyl-[ACP] + H(+) = 5-methyl-3-oxohexanoyl-[ACP] + CO2 + CoA [RHEA:42272]
  (2S)-2-methylbutanoyl-CoA + malonyl-[ACP] + H(+) = (4S)-4-methyl-3-oxohexanoyl-[ACP] + CO2 + CoA [RHEA:42276]
Member: 3-oxoacyl-[acyl-carrier-protein] reductase (EC 1.1.1.100). Genes: DFP96_101109 (A0A4R6ZRA1)
  a (3R)-hydroxyacyl-[ACP] + NADP(+) = a 3-oxoacyl-[ACP] + NADPH + H(+) [RHEA:17397]
Member: beta-ketoacyl-[acyl-carrier-protein] synthase I (EC 2.3.1.41); beta-ketoacyl-[acyl-carrier-protein] synthase II (EC 2.3.1.179). Genes: DFP96_10298 (A0A4R6ZQM1)
  a fatty acyl-[ACP] + malonyl-[ACP] + H(+) = a 3-oxoacyl-[ACP] + holo-[ACP] + CO2 [RHEA:22836]
  (9Z)-hexadecenoyl-[ACP] + malonyl-[ACP] + H(+) = 3-oxo-(11Z)-octadecenoyl-[ACP] + holo-[ACP] + CO2 [RHEA:55040]
Other members. Genes: DFP96_103176 (A0A4R6ZNS7), acpP (DFP96_101108, A0A4R6ZSP7)
